DTDP-L-rhamnose biosynthesis in Roseibium marinum

Class: Carbohydrate biosynthesis. Proteins placed by automatic annotation (unreviewed entries).

Member: dTDP-4-dehydrorhamnose 3,5-epimerase (EC 5.1.3.13). Genes: CLV41_101197 (A0A2S3V1C2)
  dTDP-4-dehydro-6-deoxy-alpha-D-glucose = dTDP-4-dehydro-beta-L-rhamnose [RHEA:16969]
